Protein biosynthesis > ribosome biogenesis > large ribosomal subunit (LSU) > LSU proteome > component RPL3
Cardamine hirsuta, MapMan bin assignment (PLAZA 5.0)

Identifier: 17.1.2.1.1
Parent bin: Protein biosynthesis > ribosome biogenesis > large ribosomal subunit (LSU) > LSU proteome

Genes assigned to this bin (3):
- CARHR035310
- CARHR050810
- CARHR181990
